Malonyl-CoA biosynthesis in Sinorhizobium sojae CCBAU 05684

Class: Lipid metabolism. Proteins placed by automatic annotation (unreviewed entries).

Sub-pathway: malonyl-CoA from acetyl-CoA
Step 1 of 1: biotin carboxylase (EC 6.3.4.14). Genes: SJ05684_c09840 (A0A249P933)
  N(6)-biotinyl-L-lysyl-[protein] + hydrogencarbonate + ATP = N(6)-carboxybiotinyl-L-lysyl-[protein] + ADP + phosphate + H(+) [RHEA:13501]
Step 1 of 1: acetyl-CoA carboxytransferase (EC 2.1.3.15). Genes: accA (SJ05684_c26980, A0A249PDU1), accD (SJ05684_c34000, A0A249PGG9)
  N(6)-carboxybiotinyl-L-lysyl-[protein] + acetyl-CoA = N(6)-biotinyl-L-lysyl-[protein] + malonyl-CoA [RHEA:54728]
